One subsystem of EMBL GEMs Ohtaekwangia koreensis DSM 25262, a genome-scale metabolic model of Ohtaekwangia koreensis DSM 25262: 97 reactions and 23 genes.
The model file names no subsystems; reactions are grouped by the subsystem or pathway that their identifiers have in BiGG, VMH, KEGG or MetaCyc, so a group may be only a fragment of its pathway.

reaction | equation | compartment | EC | gene rule | PMID
1,2 diacylglycerol transport via flipping (periplasm to cytoplasm, n-C16:0) | 1,2-Diacyl-sn-glycerol (dihexadecanoyl, n-C16:0) [periplasm] => 1,2-Diacyl-sn-glycerol (dihexadecanoyl, n-C16:0) [cytosol] | several | - | - | -
1,2 diacylglycerol transport via flipping (periplasm to cytoplasm, n-C16:1) | 1,2-Diacyl-sn-glycerol (dihexadec-9-enoyl, n-C16:1) [periplasm] => 1,2-Diacyl-sn-glycerol (dihexadec-9-enoyl, n-C16:1) [cytosol] | several | - | - | -
1,2 diacylglycerol transport via flipping (periplasm to cytoplasm, n-C18:0) | 1,2-Diacyl-sn-glycerol (dioctadecanoyl, n-C18:0) [periplasm] => 1,2-Diacyl-sn-glycerol (dioctadecanoyl, n-C18:0) [cytosol] | several | - | - | -
3,4DHBZ1t LPAREN pp RPAREN | H+ [periplasm] + 3,4-Dihydroxybenzoate [periplasm] <=> H+ [cytosol] + 3,4-Dihydroxybenzoate [cytosol] | several | - | WP_079690047.1 | -
4 hydroxyphenylacetate transport in via proton symport periplasm | H+ [periplasm] + 4-Hydroxyphenylacetate [periplasm] => H+ [cytosol] + 4-Hydroxyphenylacetate [cytosol] | several | - | - | -
5-Dehydro-D-gluconate transport via proton symport, reversible (periplasm) | 5-Dehydro-D-gluconate [periplasm] + H+ [periplasm] <=> 5-Dehydro-D-gluconate [cytosol] + H+ [cytosol] | several | - | WP_079689992.1 | -
Acetate reversible transport via proton symport (periplasm) | Acetate [periplasm] + H+ [periplasm] <=> Acetate [cytosol] + H+ [cytosol] | several | - | WP_079687970.1 | -
Adenosine transport in via proton symport (periplasm) | Adenosine [periplasm] + H+ [periplasm] <=> Adenosine [cytosol] + H+ [cytosol] | several | - | WP_079687338.1 | -
D-alanyl-D-alanine (DalaDala) transport via ABC system (periplasm) | ATP [cytosol] + H2O [cytosol] + D-Alanyl-D-alanine [periplasm] => ADP [cytosol] + D-Alanyl-D-alanine [cytosol] + H+ [cytosol] + Phosphate [cytosol] | several | - | - | -
Arginine/agmatine antiport (periplasm) | Agmatine [cytosol] + L-Arginine [periplasm] <=> L-Arginine [cytosol] + Agmatine [periplasm] | several | - | - | -
Arsenite transporter via sodium antiport (periplasm) | Arsenite [cytosol] + Sodium [periplasm] => Sodium [cytosol] + Arsenite [periplasm] | several | - | WP_079686600.1 | -
Aspartate transport via proton symport (2 H) (periplasm) | L-Aspartate [periplasm] + 2 H+ [periplasm] => L-Aspartate [cytosol] + 2 H+ [cytosol] | several | - | WP_079687970.1 | -
L-aspartate transport in via proton symport (periplasm) | L-Aspartate [periplasm] + H+ [periplasm] => L-Aspartate [cytosol] + H+ [cytosol] | several | - | WP_079687970.1 | -
Benzoate transport in via proton symport (periplasm) | H+ [periplasm] + Benzoate [periplasm] => H+ [cytosol] + Benzoate [cytosol] | several | - | WP_079687970.1 | -
Catechol transport via diffusion   periplasm | Catechol [periplasm] <=> Catechol [cytosol] | several | - | - | -
CO2 transporter via diffusion (periplasm) | CO2 [periplasm] <=> CO2 [cytosol] | several | - | none (spontaneous) | -
L-carnitine outward transport (H+ antiport) | L-Carnitine [periplasm] + H+ [periplasm] <=> L-Carnitine [cytosol] + H+ [cytosol] | several | - | WP_079688662.1 | -
L-cysteine export via facilitated transport | L-Cysteine [cytosol] => L-Cysteine [periplasm] | several | - | WP_079689825.1 | -
Cytidine transport in via proton symport (periplasm) | Cytidine [periplasm] + H+ [periplasm] <=> Cytidine [cytosol] + H+ [cytosol] | several | - | WP_079687338.1 | -
Deoxyadenosine transport in via proton symport (periplasm) | Deoxyadenosine [periplasm] + H+ [periplasm] => Deoxyadenosine [cytosol] + H+ [cytosol] | several | - | WP_079687338.1 | -
D-arabinose transport via proton antiport (periplasm) | H+ [periplasm] + D Arabinose [cytosol] => H+ [cytosol] + D Arabinose [periplasm] | several | - | WP_079689932.1 | -
Deoxycytidine transport in via proton symport (periplasm) | Deoxycytidine [periplasm] + H+ [periplasm] => Deoxycytidine [cytosol] + H+ [cytosol] | several | - | WP_079687338.1 | -
Deoxyguanosine transport in via proton symport (periplasm) | Deoxyguanosine [periplasm] + H+ [periplasm] => Deoxyguanosine [cytosol] + H+ [cytosol] | several | - | WP_079687338.1 | -
Deoxyinosine transport in via proton symport (periplasm) | Deoxyinosine [periplasm] + H+ [periplasm] => Deoxyinosine [cytosol] + H+ [cytosol] | several | - | WP_079687338.1 | -
Deoxyuridine transport in via proton symport (periplasm) | Deoxyuridine [periplasm] + H+ [periplasm] => Deoxyuridine [cytosol] + H+ [cytosol] | several | - | WP_079687338.1 | -
Ethanol reversible transport via diffusion (periplasm) | Ethanol [periplasm] <=> Ethanol [cytosol] | several | - | none (spontaneous) | -
Fatty-acid--CoA ligase (isobutanoate transport via vectoral Co-A coupling) | ATP [cytosol] + CoA [cytosol] + H+ [periplasm] + Isobutyrate [periplasm] => AMP [cytosol] + H+ [cytosol] + Diphosphate [cytosol] + Isobutyryl-CoA [cytosol] | several | - | - | -
Iron (II) transport via ABC system (GTP) (periplasm) | GTP [cytosol] + H2O [cytosol] + Fe2+ [periplasm] => Fe2+ [cytosol] + GDP [cytosol] + H+ [cytosol] + Phosphate [cytosol] | several | - | WP_079690342.1 | -
Iron (III) transport via ABC system (GTP) (periplasm) | GTP [cytosol] + H2O [cytosol] + Fe3+ [periplasm] => Fe3+ [cytosol] + GDP [cytosol] + H+ [cytosol] + Phosphate [cytosol] | several | - | WP_079690342.1 | -
L-fucose transport via proton symport (periplasm) | L-Fucose [periplasm] + H+ [periplasm] <=> L-Fucose [cytosol] + H+ [cytosol] | several | - | WP_079689747.1 | -
Fumarate transport via proton symport (2 H) (periplasm) | Fumarate [periplasm] + 2 H+ [periplasm] => Fumarate [cytosol] + 2 H+ [cytosol] | several | - | WP_079687970.1 | -
Sn-glycerol-3-phosphoglycerol transport via ABC system (periplasm) | ATP [cytosol] + H2O [cytosol] + Glycerophosphoglycerol [periplasm] => ADP [cytosol] + Glycerophosphoglycerol [cytosol] + H+ [cytosol] + Phosphate [cytosol] | several | - | - | -
D-galacturonate transport via proton symport, reversible (periplasm) | D-Galacturonate [periplasm] + H+ [periplasm] <=> D-Galacturonate [cytosol] + H+ [cytosol] | several | - | WP_079689908.1 | -
D-gluconate transport via proton symport, reversible (periplasm) | D-Gluconate [periplasm] + H+ [periplasm] <=> D-Gluconate [cytosol] + H+ [cytosol] | several | - | WP_079689992.1 | -
D-glucuronate transport via proton symport, reversible (periplasm) | D-Glucuronate [periplasm] + H+ [periplasm] <=> D-Glucuronate [cytosol] + H+ [cytosol] | several | - | WP_079689908.1 | -
L-glutamate transport via proton symport, reversible (periplasm) | L-Glutamate [periplasm] + H+ [periplasm] <=> L-Glutamate [cytosol] + H+ [cytosol] | several | - | WP_079687970.1 | -
Glycerol-3-phosphate : phosphate antiporter (periplasm) | Phosphate [cytosol] + Glycerol 3-phosphate [periplasm] => Glycerol 3-phosphate [cytosol] + Phosphate [periplasm] | several | - | - | -
Glycerol transport via channel (periplasm) | Glycerol [cytosol] <=> Glycerol [periplasm] | several | - | none (spontaneous) | -
Guanosine transport in via proton symport (periplasm) | Guanosine [periplasm] + H+ [periplasm] => Guanosine [cytosol] + H+ [cytosol] | several | - | WP_079687338.1 | -
H2O transport via diffusion (periplasm) | H2O [periplasm] <=> H2O [cytosol] | several | - | none (spontaneous) | -
L-idonate transport via proton symport, reversible (periplasm) | H+ [periplasm] + L-Idonate [periplasm] <=> H+ [cytosol] + L-Idonate [cytosol] | several | 3.6.3 | WP_079689992.1 | -
Inosine transport in via proton symport (periplasm) | H+ [periplasm] + Inosine [periplasm] <=> H+ [cytosol] + Inosine [cytosol] | several | - | WP_079687338.1 | -
KDO(2)-lipid IV A transport via ABC system (periplasm) | ATP [cytosol] + H2O [cytosol] + KDO(2)-lipid IV(A) [cytosol] => ADP [cytosol] + H+ [cytosol] + Phosphate [cytosol] + KDO(2)-lipid IV(A) [periplasm] | several | - | WP_079685580.1 or WP_079688468.1 | -
L-Lyxose transport via proton symport (periplasm) | H+ [periplasm] + L-Lyxose [periplasm] => H+ [cytosol] + L-Lyxose [cytosol] | several | - | WP_079689942.1 | -
Malate transport via proton symport (2 H) (periplasm) | 2 H+ [periplasm] + L-Malate [periplasm] => 2 H+ [cytosol] + L-Malate [cytosol] | several | - | WP_079687970.1 | -
Methanol reversible transport via diffusion (periplasm) | Methanol [periplasm] <=> Methanol [cytosol] | several | - | none (spontaneous) | -
Ammonium transport out via K+ antiport (periplasm) | Potassium [cytosol] + Ammonium [periplasm] => Ammonium [cytosol] + Potassium [periplasm] | several | - | WP_079690160.1 | -
Nitrate transport via ABC system (periplasm) | ATP [cytosol] + H2O [cytosol] + Nitrate [periplasm] => ADP [cytosol] + H+ [cytosol] + Nitrate [cytosol] + Phosphate [cytosol] | several | 3.6.3.26 | WP_079689863.1 and WP_079689865.1 | -
Orotate transport via proton symport (2 H) (periplasm) | 2 H+ [periplasm] + Orotate [periplasm] => 2 H+ [cytosol] + Orotate [cytosol] | several | - | WP_079687970.1 | -
Oxalate:Formate antiporter (periplasm) | Formate [cytosol] + Oxalate [periplasm] <=> Oxalate [cytosol] + Formate [periplasm] | several | - | - | -
Phosphatidate transport via ABC system (n-C12:0, periplasm) | ATP [cytosol] + H2O [cytosol] + 1,2-didodecanoyl-sn-glycerol 3-phosphate [cytosol] => ADP [cytosol] + H+ [cytosol] + Phosphate [cytosol] + 1,2-didodecanoyl-sn-glycerol 3-phosphate [periplasm] | several | - | WP_079685580.1 or WP_079688468.1 | -
Phosphatidate transport via ABC system (n-C14:0, periplasm) | ATP [cytosol] + H2O [cytosol] + 1,2-ditetradecanoyl-sn-glycerol 3-phosphate [cytosol] => ADP [cytosol] + H+ [cytosol] + Phosphate [cytosol] + 1,2-ditetradecanoyl-sn-glycerol 3-phosphate [periplasm] | several | - | WP_079685580.1 or WP_079688468.1 | -
Phosphatidate transport via ABC system (n-C14:1, periplasm) | ATP [cytosol] + H2O [cytosol] + 1,2-ditetradec-7-enoyl-sn-glycerol 3-phosphate [cytosol] => ADP [cytosol] + H+ [cytosol] + Phosphate [cytosol] + 1,2-ditetradec-7-enoyl-sn-glycerol 3-phosphate [periplasm] | several | - | WP_079685580.1 or WP_079688468.1 | -
Phosphatidate transport via ABC system (n-C16:0, periplasm) | ATP [cytosol] + H2O [cytosol] + 1,2-dihexadecanoyl-sn-glycerol 3-phosphate [cytosol] => ADP [cytosol] + H+ [cytosol] + Phosphate [cytosol] + 1,2-dihexadecanoyl-sn-glycerol 3-phosphate [periplasm] | several | - | WP_079685580.1 or WP_079688468.1 | -
Phosphatidate transport via ABC system (n-C16:1, periplasm) | ATP [cytosol] + H2O [cytosol] + 1,2-dihexadec-9-enoyl-sn-glycerol 3-phosphate [cytosol] => ADP [cytosol] + H+ [cytosol] + Phosphate [cytosol] + 1,2-dihexadec-9-enoyl-sn-glycerol 3-phosphate [periplasm] | several | - | WP_079685580.1 or WP_079688468.1 | -
Phosphatidate transport via ABC system (n-C18:0, periplasm) | ATP [cytosol] + H2O [cytosol] + 1,2-dioctadecanoyl-sn-glycerol 3-phosphate [cytosol] => ADP [cytosol] + H+ [cytosol] + Phosphate [cytosol] + 1,2-dioctadecanoyl-sn-glycerol 3-phosphate [periplasm] | several | - | WP_079685580.1 or WP_079688468.1 | -
Phosphatidate transport via ABC system (n-C18:1, periplasm) | ATP [cytosol] + H2O [cytosol] + 1,2-dioctadec-11-enoyl-sn-glycerol 3-phosphate [cytosol] => ADP [cytosol] + H+ [cytosol] + Phosphate [cytosol] + 1,2-dioctadec-11-enoyl-sn-glycerol 3-phosphate [periplasm] | several | - | WP_079685580.1 or WP_079688468.1 | -
Phenylacetic acid transport via sodium symport MSF | Sodium [periplasm] + Phenylacetic acid [periplasm] <=> Sodium [cytosol] + Phenylacetic acid [cytosol] | several | - | - | -
Phosphatidylethanolamine transport via ABC system (n-C12:0, periplasm) | ATP [cytosol] + H2O [cytosol] + Phosphatidylethanolamine (didodecanoyl, n-C12:0) [cytosol] => ADP [cytosol] + H+ [cytosol] + Phosphate [cytosol] + Phosphatidylethanolamine (didodecanoyl, n-C12:0) [periplasm] | several | - | WP_079685580.1 or WP_079687876.1 or WP_079688468.1 | -
Phosphatidylethanolamine transport via ABC system (n-C14:0, periplasm) | ATP [cytosol] + H2O [cytosol] + Phosphatidylethanolamine (ditetradecanoyl, n-C14:0) [cytosol] => ADP [cytosol] + H+ [cytosol] + Phosphate [cytosol] + Phosphatidylethanolamine (ditetradecanoyl, n-C14:0) [periplasm] | several | - | WP_079685580.1 or WP_079688468.1 | -
Phosphatidylethanolamine transport via ABC system (n-C14:1, periplasm) | ATP [cytosol] + H2O [cytosol] + Phosphatidylethanolamine (ditetradec-7-enoyl, n-C14:1) [cytosol] => ADP [cytosol] + H+ [cytosol] + Phosphate [cytosol] + Phosphatidylethanolamine (ditetradec-7-enoyl, n-C14:1) [periplasm] | several | - | WP_079685580.1 or WP_079688468.1 | -
Phosphatidylethanolamine transport via ABC system (n-C16:0, periplasm) | ATP [cytosol] + H2O [cytosol] + Phosphatidylethanolamine (dihexadecanoyl, n-C16:0) [cytosol] => ADP [cytosol] + H+ [cytosol] + Phosphate [cytosol] + Phosphatidylethanolamine (dihexadecanoyl, n-C16:0) [periplasm] | several | - | WP_079685580.1 or WP_079687876.1 or WP_079688468.1 | -
Phosphatidylethanolamine transport via ABC system (n-C16:1, periplasm) | ATP [cytosol] + H2O [cytosol] + Phosphatidylethanolamine (dihexadec-9enoyl, n-C16:1) [cytosol] => ADP [cytosol] + H+ [cytosol] + Phosphate [cytosol] + Phosphatidylethanolamine (dihexadec-9enoyl, n-C16:1) [periplasm] | several | - | WP_079685580.1 or WP_079687876.1 or WP_079688468.1 | -
Phosphatidylethanolamine transport via ABC system (n-C18:0, periplasm) | ATP [cytosol] + H2O [cytosol] + Phosphatidylethanolamine (dioctadecanoyl, n-C18:0) [cytosol] => ADP [cytosol] + H+ [cytosol] + Phosphate [cytosol] + Phosphatidylethanolamine (dioctadecanoyl, n-C18:0) [periplasm] | several | - | WP_079685580.1 or WP_079687876.1 or WP_079688468.1 | -
Phosphatidylethanolamine transport via ABC system (n-C18:1, periplasm) | ATP [cytosol] + H2O [cytosol] + Phosphatidylethanolamine (dioctadec-11-enoyl, n-C18:1) [cytosol] => ADP [cytosol] + H+ [cytosol] + Phosphate [cytosol] + Phosphatidylethanolamine (dioctadec-11-enoyl, n-C18:1) [periplasm] | several | - | WP_079685580.1 or WP_079687876.1 or WP_079688468.1 | -
Phosphatidylglycerol transport via ABC system (n-C12:0, periplasm) | ATP [cytosol] + H2O [cytosol] + Phosphatidylglycerol (didodecanoyl, n-C12:0) [cytosol] => ADP [cytosol] + H+ [cytosol] + Phosphate [cytosol] + Phosphatidylglycerol (didodecanoyl, n-C12:0) [periplasm] | several | - | WP_079685580.1 or WP_079688468.1 | -
Phosphatidylglycerol transport via ABC system (n-C14:0, periplasm) | ATP [cytosol] + H2O [cytosol] + Phosphatidylglycerol (ditetradecanoyl, n-C14:0) [cytosol] => ADP [cytosol] + H+ [cytosol] + Phosphate [cytosol] + Phosphatidylglycerol (ditetradecanoyl, n-C14:0) [periplasm] | several | - | WP_079685580.1 or WP_079688468.1 | -
Phosphatidylglycerol transport via ABC system (n-C14:1, periplasm) | ATP [cytosol] + H2O [cytosol] + Phosphatidylglycerol (ditetradec-7-enoyl, n-C14:1) [cytosol] => ADP [cytosol] + H+ [cytosol] + Phosphate [cytosol] + Phosphatidylglycerol (ditetradec-7-enoyl, n-C14:1) [periplasm] | several | - | WP_079685580.1 or WP_079688468.1 | -
Phosphatidylglycerol transport via ABC system (n-C16:0, periplasm) | ATP [cytosol] + H2O [cytosol] + Phosphatidylglycerol (dihexadecanoyl, n-C16:0) [cytosol] => ADP [cytosol] + H+ [cytosol] + Phosphate [cytosol] + Phosphatidylglycerol (dihexadecanoyl, n-C16:0) [periplasm] | several | - | WP_079685580.1 or WP_079688468.1 | -
Phosphatidylglycerol transport via ABC system (n-C16:1, periplasm) | ATP [cytosol] + H2O [cytosol] + Phosphatidylglycerol (dihexadec-9-enoyl, n-C16:1) [cytosol] => ADP [cytosol] + H+ [cytosol] + Phosphate [cytosol] + Phosphatidylglycerol (dihexadec-9-enoyl, n-C16:1) [periplasm] | several | - | WP_079685580.1 or WP_079688468.1 | -
Phosphatidylglycerol transport via ABC system (n-C18:0, periplasm) | ATP [cytosol] + H2O [cytosol] + Phosphatidylglycerol (dioctadecanoyl, n-C18:0) [cytosol] => ADP [cytosol] + H+ [cytosol] + Phosphate [cytosol] + Phosphatidylglycerol (dioctadecanoyl, n-C18:0) [periplasm] | several | - | WP_079685580.1 or WP_079688468.1 | -
Phosphatidylglycerol transport via ABC system (n-C18:1, periplasm) | ATP [cytosol] + H2O [cytosol] + Phosphatidylglycerol (dioctadec-11-enoyl, n-C18:1) [cytosol] => ADP [cytosol] + H+ [cytosol] + Phosphate [cytosol] + Phosphatidylglycerol (dioctadec-11-enoyl, n-C18:1) [periplasm] | several | - | WP_079685580.1 or WP_079688468.1 | -
Phosphatidylglycerophosphate transport via ABC system (n-C12:0, periplasm) | ATP [cytosol] + H2O [cytosol] + Phosphatidylglycerophosphate (didodecanoyl, n-C12:0) [cytosol] => ADP [cytosol] + H+ [cytosol] + Phosphate [cytosol] + Phosphatidylglycerophosphate (didodecanoyl, n-C12:0) [periplasm] | several | - | WP_079685580.1 or WP_079687876.1 or WP_079688468.1 | -
Phosphatidylglycerophosphate transport via ABC system (n-C14:0, periplasm) | ATP [cytosol] + H2O [cytosol] + Phosphatidylglycerophosphate (ditetradecanoyl, n-C14:0) [cytosol] => ADP [cytosol] + H+ [cytosol] + Phosphate [cytosol] + Phosphatidylglycerophosphate (ditetradecanoyl, n-C14:0) [periplasm] | several | - | WP_079685580.1 or WP_079688468.1 | -
Phosphatidylglycerophosphate transport via ABC system (n-C14:1, periplasm) | ATP [cytosol] + H2O [cytosol] + Phosphatidylglycerophosphate (ditetradec-7-enoyl, n-C14:1) [cytosol] => ADP [cytosol] + H+ [cytosol] + Phosphate [cytosol] + Phosphatidylglycerophosphate (ditetradec-7-enoyl, n-C14:1) [periplasm] | several | - | WP_079685580.1 or WP_079688468.1 | -
Phosphatidylglycerophosphate transport via ABC system (n-C16:0, periplasm) | ATP [cytosol] + H2O [cytosol] + Phosphatidylglycerophosphate (dihexadecanoyl, n-C16:0) [cytosol] => ADP [cytosol] + H+ [cytosol] + Phosphate [cytosol] + Phosphatidylglycerophosphate (dihexadecanoyl, n-C16:0) [periplasm] | several | - | WP_079685580.1 or WP_079687876.1 or WP_079688468.1 | -
Phosphatidylglycerophosphate transport via ABC system (n-C16:1, periplasm) | ATP [cytosol] + H2O [cytosol] + Phosphatidylglycerophosphate (dihexadec-9-enoyl, n-C16:1) [cytosol] => ADP [cytosol] + H+ [cytosol] + Phosphate [cytosol] + Phosphatidylglycerophosphate (dihexadec-9-enoyl, n-C16:1) [periplasm] | several | - | WP_079685580.1 or WP_079687876.1 or WP_079688468.1 | -
Phosphatidylglycerophosphate transport via ABC system (n-C18:0, periplasm) | ATP [cytosol] + H2O [cytosol] + Phosphatidylglycerophosphate (dioctadecanoyl, n-C18:0) [cytosol] => ADP [cytosol] + H+ [cytosol] + Phosphate [cytosol] + Phosphatidylglycerophosphate (dioctadecanoyl, n-C18:0) [periplasm] | several | - | WP_079685580.1 or WP_079687876.1 or WP_079688468.1 | -
Phosphatidylglycerophosphate transport via ABC system (n-C18:1, periplasm) | ATP [cytosol] + H2O [cytosol] + Phosphatidylglycerophosphate (dioctadec-11-enoyl, n-C18:1) [cytosol] => ADP [cytosol] + H+ [cytosol] + Phosphate [cytosol] + Phosphatidylglycerophosphate (dioctadec-11-enoyl, n-C18:1) [periplasm] | several | - | WP_079685580.1 or WP_079687876.1 or WP_079688468.1 | -
Inorganic diphosphatase (one proton translocation) (periplasm) | H2O [cytosol] + Diphosphate [cytosol] => 2 Phosphate [cytosol] + H+ [periplasm] | several | 3.6.1.1 | WP_079687118.1 | -
H+/Propionate symporter (periplasm) | H+ [periplasm] + Propionate (n-C3:0) [periplasm] => H+ [cytosol] + Propionate (n-C3:0) [cytosol] | several | - | - | -
Propanol transport in via proton symport (periplasm) | H+ [periplasm] + 1-Propanol [periplasm] => H+ [cytosol] + 1-Propanol [cytosol] | several | - | - | -
L-proline reversible transport via proton symport (periplasm) | H+ [periplasm] + L-Proline [periplasm] <=> H+ [cytosol] + L-Proline [cytosol] | several | - | WP_079688662.1 | -
L-rhamnose transport via proton symport (periplasm) | H+ [periplasm] + L-Rhamnose [periplasm] => H+ [cytosol] + L-Rhamnose [cytosol] | several | - | WP_079689942.1 | -
Salmochelin S4 transport via ABC system periplasm | ATP [cytosol] + H2O [cytosol] + Salmochelin-S4 [cytosol] => ADP [cytosol] + H+ [cytosol] + Phosphate [cytosol] + Salmochelin-S4 [periplasm] | several | - | WP_079685990.1 | -
Shikimate transport in via proton symport (periplasm) | H+ [periplasm] + Shikimate [periplasm] => H+ [cytosol] + Shikimate [cytosol] | several | - | WP_079688662.1 | -
Succinate transport via proton symport (2 H) (periplasm) | 2 H+ [periplasm] + Succinate [periplasm] => 2 H+ [cytosol] + Succinate [cytosol] | several | - | WP_079687970.1 | -
Thymidine transport in via proton symport (periplasm) | H+ [periplasm] + Thymidine [periplasm] <=> H+ [cytosol] + Thymidine [cytosol] | several | - | WP_079687338.1 | -
UHBZ1t LPAREN pp RPAREN | H+ [periplasm] + 4-Hydroxybenzoate [periplasm] <=> 4-Hydroxybenzoate [cytosol] + H+ [cytosol] | several | - | WP_079690047.1 | -
Uridine transport in via proton symport (periplasm) | H+ [periplasm] + Uridine [periplasm] <=> H+ [cytosol] + Uridine [cytosol] | several | - | WP_079687338.1 | -
Xanthosine transport via proton symport (periplasm) | H+ [periplasm] + Xanthosine [periplasm] <=> H+ [cytosol] + Xanthosine [cytosol] | several | - | WP_079687338.1 | -
Arsenate reversible transport via symport (periplasm) | H+ [periplasm] + Arsenate [periplasm] <=> Arsenate [cytosol] + H+ [cytosol] | several | - | - | -
Arsenate transporter via sodium antiport (periplasm) | Arsenate [cytosol] + Sodium [periplasm] => Sodium [cytosol] + Arsenate [periplasm] | several | - | WP_079686600.1 | -
D-carnitine outward transport (H+ antiport) | D-Carnitine [periplasm] + H+ [periplasm] <=> D-Carnitine [cytosol] + H+ [cytosol] | several | - | WP_079688662.1 | -
L-carnitine/D-carnitine antiporter (periplasm) | D-Carnitine [cytosol] + L-Carnitine [periplasm] => L-Carnitine [cytosol] + D-Carnitine [periplasm] | several | - | - | -
Indole transport via proton symport, irreversible (periplasm) | H+ [cytosol] + Indole [cytosol] => H+ [periplasm] + Indole [periplasm] | several | - | WP_079684950.1 or (WP_079684950.1 and WP_079689572.1) or (WP_079684950.1 and WP_079688587.1 and WP_079689572.1) | -
Indole transport via proton symport, reversible (periplasm) | H+ [periplasm] + Indole [periplasm] <=> H+ [cytosol] + Indole [cytosol] | several | - | - | -

Genes: WP_079690047.1, WP_079689992.1, WP_079687970.1, WP_079687338.1, WP_079686600.1, WP_079688662.1, WP_079689825.1, WP_079689932.1, WP_079690342.1, WP_079689747.1, WP_079689908.1, WP_079684950.1, WP_079689572.1, WP_079688587.1, WP_079685580.1, WP_079688468.1, WP_079689942.1, WP_079690160.1, WP_079689863.1, WP_079689865.1, WP_079687876.1, WP_079687118.1, WP_079685990.1

Subsystem: Transport, Inner Membrane